Organism: Gossypium hirsutum
Source: MapMan bin assignment (PLAZA 5.0)

Genes assigned to this bin (13):
Gohir.A02G001900 Gohir.A02G087900 Gohir.A02G089600 Gohir.A05G160200 Gohir.A06G182300 Gohir.A13G235100 Gohir.D02G002200 Gohir.D02G103000 Gohir.D02G106700 Gohir.D05G162900 Gohir.D06G189200 Gohir.D10G113700 Gohir.D13G240800

MapMan bin: Protein modification > phosphorylation > TKL protein kinase superfamily > LRR-VIII protein kinase families > protein kinase (LRR-VIII-1)
Identifier: 18.4.1.8.1
Parent bin: Protein modification > phosphorylation > TKL protein kinase superfamily > LRR-VIII protein kinase families
